umbelliferone biosynthesis

Organism: Carica papaya
Source: PapayaCyc enzyme list, placed on PMN pathways by enzyme name (computationally predicted pathway/genome database)

Identifier: PWY-6982
Pathway class: Coumarins Biosynthesis
Linked pathways: 4-coumarate -> phenylpropanoid biosynthesis, initial reactions
Evidence in the reference record: computational

Summary (from the reference record of this pathway):
Umbelliferone is a coumarin found in all higher plants and an important intermediate in the synthesis of more complex derivatives, such as poly-hydroxylated/methoxylated/prenylated coumarins, furanocoumarins and pyranocoumarins. Early tracer experiments performed with Anthoxanthum nitens (vanilla grass) and Melilotus officinalis [PMID 13805037] and with Lavandula angustifolia (lavender) [PMID 13873722] showed that cinnamate is incorporated into coumarin and 7-hydroxycoumarins and that para-hydroxylation was a prerequisite for ortho-hydroxylation. These observations lead to proposing that umbelliferone is formed after the ortho-hydroxylation of 4-coumarate that leads to synthesis of 2,4-dihydroxycinnamate, and that the latter is subsequently transformed into umbelliferone by the spontaneous closure of the lactone ring, which occurs under acidic or neutral conditions (reviewed in ). 4-coumaroyl 2'-hydroxylase, a 2-oxoglutarate-dependent dioxygenase enzyme that catalyzes this hydroxylation, was identified much later from the common rue, Ruta graveolens [PMID 22168819]. The purified enzyme could not accept 4-coumarate, but catalyzed the hydroxylation of the activated form 4-coumaroyl-CoA, producing 2,4-dihydroxycinnamate which undergoes spontaneous lactonization to form umbelliferone. The same enzyme can also hydroxylate 6'-hydroxyferuloyl-CoA, forming 6'-hydroxyferuloyl-CoA that lactonizes spontaneously to form scopoletin [PMID 22168819] (see scopoletin biosynthesis). and

Reaction steps:
1. 4-coumarate + coenzyme A + ATP => (E)-4-coumaroyl-CoA + AMP + diphosphate (EC 6.2.1.12; 4-COUMARATE--COA-LIGASE-RXN)
   enzyme: 4-coumarate--CoA ligase, encoded by EVM.TU.SUPERCONTIG_233.15, EVM.TU.SUPERCONTIG_2471.2, EVM.TU.SUPERCONTIG_856.1, EVM.TU.SUPERCONTIG_95.61
2. (E)-4-coumaroyl-CoA + 2-oxoglutarate + dioxygen => 2,4-dihydroxycinnamoyl-CoA + succinate + CO2 (EC 1.14.11; RXN-12963)
   enzyme: 4-coumaroyl 2-hydroxylase, encoded by EVM.TU.SUPERCONTIG_92.62
3. 2,4-dihydroxycinnamoyl-CoA => umbelliferone + coenzyme A (RXN-12965; spontaneous)

Genes (5): EVM.TU.SUPERCONTIG_233.15, EVM.TU.SUPERCONTIG_2471.2, EVM.TU.SUPERCONTIG_856.1, EVM.TU.SUPERCONTIG_95.61, EVM.TU.SUPERCONTIG_92.62
